Sulfate assimilation in Melopsittacus undulatus

Class: Sulfur metabolism. Proteins placed by automatic annotation (unreviewed entries).

Other members. Genes: LOC101873244 (A0A8C6IRF3), LOC101875506 (A0A8C6ND83)
